Tricarboxylic acid cycle in Tetrabaena socialis

Class: Carbohydrate metabolism. Proteins placed by automatic annotation (unreviewed entries).

Other members. Genes: TSOC_014166 (A0A2J7ZID4), TSOC_013805 (A0A2J7ZJD3), TSOC_009993 (A0A2J7ZUK3)
